PpGpp biosynthesis in Blastococcus saxobsidens

Class: Purine metabolism. Proteins placed by automatic annotation (unreviewed entries).

Sub-pathway: ppGpp from GTP
Step 1 of 2: GTP diphosphokinase (EC 2.7.6.5). Genes: BKA19_1127 (A0A4Q7Y3M2)
  GTP + ATP = guanosine 3'-diphosphate 5'-triphosphate + AMP [RHEA:22088]
